UMP biosynthesis via salvage pathway in Roseicyclus persicicus

Class: Pyrimidine metabolism. Proteins placed by automatic annotation (unreviewed entries).

Sub-pathway: UMP from uracil
Step 1 of 1: uracil phosphoribosyltransferase (EC 2.4.2.9). Genes: upp (HCU73_08225, A0A7X6GZR9)
  UMP + diphosphate = 5-phospho-alpha-D-ribose 1-diphosphate + uracil [RHEA:13017]
